IMP biosynthesis via salvage pathway in Streptomyces harbinensis

Class: Purine metabolism. Proteins placed by automatic annotation (unreviewed entries).

Sub-pathway: IMP from hypoxanthine
Step 1 of 1: hypoxanthine phosphoribosyltransferase (EC 2.4.2.8). Genes: SAMN05444716_104663 (A0A1I6THN2)
  GMP + diphosphate = guanine + 5-phospho-alpha-D-ribose 1-diphosphate [RHEA:25424]
  IMP + diphosphate = hypoxanthine + 5-phospho-alpha-D-ribose 1-diphosphate [RHEA:17973]
